Peptidoglycan recycling in Trinickia dinghuensis

Class: Cell wall biogenesis. Proteins placed by automatic annotation (unreviewed entries).

Member: anhydro-N-acetylmuramic acid kinase (EC 2.7.1.170). Genes: anmK (DWV00_32250, A0A3D8JQI2)
  1,6-anhydro-N-acetyl-beta-muramate + ATP + H2O = N-acetyl-D-muramate 6-phosphate + ADP + H(+) [RHEA:24952]
Member: UDP-N-acetylmuramate L-alanyl-gamma-D-glutamyl-meso-2,6-diaminoheptanedioate ligase (EC 6.3.2.45). Genes: mpl (DWV00_32870, A0A3D8JQ18)
  UDP-N-acetyl-alpha-D-muramate + L-alanyl-gamma-D-glutamyl-meso-2,6-diaminopimelate + ATP = UDP-N-acetyl-alpha-D-muramoyl-L-alanyl-gamma-D-glutamyl-meso-2,6-diaminopimelate + ADP + phosphate + H(+) [RHEA:29563]
Other members. Genes: nagZ (DWV00_20800, A0A3D8JXU5)
